L-valine biosynthesis in Cellulomonas triticagri

Class: Amino-acid biosynthesis. Proteins placed by automatic annotation (unreviewed entries).

Sub-pathway: L-valine from pyruvate
Step 1 of 4: acetolactate synthase (EC 2.2.1.6). Genes: EBM89_06380 (A0A3M2JLA3), ilvN (EBM89_06375, A0A3M2JMB2)
  2 pyruvate + H(+) = (2S)-2-acetolactate + CO2 [RHEA:25249]
Step 2 of 4: ketol-acid reductoisomerase (NADP(+)) (EC 1.1.1.86); ketol-acid reductoisomerase [NAD(P)(+)] (EC 1.1.1.383). Genes: ilvC (EBM89_06370, A0A3M2JH94)
  (2R)-2,3-dihydroxy-3-methylbutanoate + NADP(+) = (2S)-2-acetolactate + NADPH + H(+) [RHEA:22068]
  (2R,3R)-2,3-dihydroxy-3-methylpentanoate + NADP(+) = (S)-2-ethyl-2-hydroxy-3-oxobutanoate + NADPH + H(+) [RHEA:13493]
Step 3 of 4: dihydroxy-acid dehydratase (EC 4.2.1.9). Genes: ilvD (EBM89_06395, A0A3M2JIQ8), ilvD (EBM89_06400, A0A3M2JQF2)
  (2R,3R)-2,3-dihydroxy-3-methylpentanoate = (S)-3-methyl-2-oxopentanoate + H2O [RHEA:27694]
  (2R)-2,3-dihydroxy-3-methylbutanoate = 3-methyl-2-oxobutanoate + H2O [RHEA:24809]
Step 4 of 4: branched-chain-amino-acid transaminase (EC 2.6.1.42). Genes: EBM89_06355 (A0A3M2JG08)
  L-isoleucine + 2-oxoglutarate = (S)-3-methyl-2-oxopentanoate + L-glutamate [RHEA:24801]
  L-leucine + 2-oxoglutarate = 4-methyl-2-oxopentanoate + L-glutamate [RHEA:18321]
  L-valine + 2-oxoglutarate = 3-methyl-2-oxobutanoate + L-glutamate [RHEA:24813]
